Purine metabolism - Luteimonas chenhongjianii
KEGG pathway lum00230
Organism: Luteimonas chenhongjianii (Prokaryotes > Bacteria > other Gammaproteobacteria > Luteimonas)
The steps and any description are KEGG's general ones. This genome's genes are matched to them by orthology.
Class: Metabolism > Nucleotide metabolism

De novo purine biosynthesis, PRPP + glutamine => IMP (module M00048, complete in this genome)
Step 1: 5-Phospho-alpha-D-ribose 1-diphosphate + L-Glutamine => 5-Phosphoribosylamine. 5-Phosphoribosylamine + Diphosphate + L-Glutamate <=> L-Glutamine + 5-Phospho-alpha-D-ribose 1-diphosphate + H2O (R01072, EC 2.4.2.14). Catalysed by amidophosphoribosyltransferase: CNR27_06480.
Step 2: 5-Phosphoribosylamine => 5'-Phosphoribosylglycinamide. ATP + 5-Phosphoribosylamine + Glycine <=> ADP + Orthophosphate + 5'-Phosphoribosylglycinamide (R04144, EC 6.3.4.13). Catalysed by phosphoribosylamine---glycine ligase: CNR27_00170.
Step 3: 5'-Phosphoribosylglycinamide => 5'-Phosphoribosyl-N-formylglycinamide. 10-Formyltetrahydrofolate + 5'-Phosphoribosylglycinamide <=> Tetrahydrofolate + 5'-Phosphoribosyl-N-formylglycinamide (R04325, EC 2.1.2.2). Catalysed by phosphoribosylglycinamide formyltransferase 1: CNR27_13310. Alternatively: Formate + ATP + 5'-Phosphoribosylglycinamide <=> ADP + Orthophosphate + 5'-Phosphoribosyl-N-formylglycinamide (R06974, EC 6.3.1.21). Catalysed by phosphoribosylglycinamide formyltransferase 2: CNR27_03620.
Step 4: 5'-Phosphoribosyl-N-formylglycinamide => 2-(Formamido)-N1-(5'-phosphoribosyl)acetamidine. ATP + 5'-Phosphoribosyl-N-formylglycinamide + L-Glutamine + H2O <=> ADP + Orthophosphate + 2-(Formamido)-N1-(5'-phosphoribosyl)acetamidine + L-Glutamate (R04463, EC 6.3.5.3). Catalysed by phosphoribosylformylglycinamidine synthase: CNR27_04995.
Step 5: 2-(Formamido)-N1-(5'-phosphoribosyl)acetamidine => Aminoimidazole ribotide. ATP + 2-(Formamido)-N1-(5'-phosphoribosyl)acetamidine <=> ADP + Orthophosphate + Aminoimidazole ribotide (R04208, EC 6.3.3.1). Catalysed by phosphoribosylformylglycinamidine cyclo-ligase: CNR27_13305.
Step 6: Aminoimidazole ribotide => 5-Carboxyamino-1-(5-phospho-D-ribosyl)imidazole. ATP + Aminoimidazole ribotide + HCO3- <=> ADP + Orthophosphate + 5-Carboxyamino-1-(5-phospho-D-ribosyl)imidazole (R07404, EC 6.3.4.18). Catalysed by 5-(carboxyamino)imidazole ribonucleotide synthase: CNR27_12375.
Step 7: 5-Carboxyamino-1-(5-phospho-D-ribosyl)imidazole <=> 1-(5-Phospho-D-ribosyl)-5-amino-4-imidazolecarboxylate (R07405, EC 5.4.99.18). Catalysed by 5-(carboxyamino)imidazole ribonucleotide mutase: purE (CNR27_12380).
Step 8: 1-(5-Phospho-D-ribosyl)-5-amino-4-imidazolecarboxylate <=> 1-(5'-Phosphoribosyl)-5-amino-4-(N-succinocarboxamide)-imidazole. ATP + 1-(5-Phospho-D-ribosyl)-5-amino-4-imidazolecarboxylate + L-Aspartate <=> ADP + Orthophosphate + 1-(5'-Phosphoribosyl)-5-amino-4-(N-succinocarboxamide)-imidazole (R04591, EC 6.3.2.6). Catalysed by phosphoribosylaminoimidazole-succinocarboxamide synthase: CNR27_14995.
Step 9: 1-(5'-Phosphoribosyl)-5-amino-4-(N-succinocarboxamide)-imidazole <=> 1-(5'-Phosphoribosyl)-5-amino-4-imidazolecarboxamide. 1-(5'-Phosphoribosyl)-5-amino-4-(N-succinocarboxamide)-imidazole <=> Fumarate + 1-(5'-Phosphoribosyl)-5-amino-4-imidazolecarboxamide (R04559, EC 4.3.2.2). Catalysed by adenylosuccinate lyase: CNR27_10175.
Step 10: 1-(5'-Phosphoribosyl)-5-amino-4-imidazolecarboxamide => 1-(5'-Phosphoribosyl)-5-formamido-4-imidazolecarboxamide. 10-Formyltetrahydrofolate + 1-(5'-Phosphoribosyl)-5-amino-4-imidazolecarboxamide <=> Tetrahydrofolate + 1-(5'-Phosphoribosyl)-5-formamido-4-imidazolecarboxamide (R04560, EC 2.1.2.3). Catalysed by phosphoribosylaminoimidazolecarboxamide formyltransferase / IMP cyclohydrolase: purH (CNR27_00155).
Step 11: 1-(5'-Phosphoribosyl)-5-formamido-4-imidazolecarboxamide <=> IMP. IMP + H2O <=> 1-(5'-Phosphoribosyl)-5-formamido-4-imidazolecarboxamide (R01127, EC 3.5.4.10). Catalysed by phosphoribosylaminoimidazolecarboxamide formyltransferase / IMP cyclohydrolase: purH.

Adenine ribonucleotide degradation, AMP => Urate (module M00958, complete in this genome)
Step 1: AMP => IMP. Reaction R00181. No gene is listed for this step.
Step 2: IMP => Inosine. IMP + H2O <=> Inosine + Orthophosphate (R01126, EC 3.1.3.5). Catalysed by 5'-nucleotidase: CNR27_10275; 5'/3'-nucleotidase: CNR27_11335.
Step 3: From the substrate of step 1: AMP => Adenosine. AMP + H2O <=> Adenosine + Orthophosphate (R00183, EC 3.1.3.5). Catalysed by 5'-nucleotidase: CNR27_10275; 5'/3'-nucleotidase: CNR27_11335.
Step 4: Adenosine => Inosine. Adenosine + H2O <=> Inosine + Ammonia (R01560, EC 3.5.4.4). Catalysed by adenosine deaminase: CNR27_03105; purine-nucleoside/S-methyl-5'-thioadenosine phosphorylase / adenosine deaminase: CNR27_14355.
Step 5: Inosine <=> Hypoxanthine. Inosine + Orthophosphate <=> Hypoxanthine + alpha-D-Ribose 1-phosphate (R01863, EC 2.4.2.1). Catalysed by purine-nucleoside/S-methyl-5'-thioadenosine phosphorylase / adenosine deaminase: CNR27_14355.
Step 6: Hypoxanthine => Xanthine. Hypoxanthine + NAD+ + H2O <=> Xanthine + NADH + H+ (R01768, EC 1.17.1.4). Catalysed by xanthine dehydrogenase YagR molybdenum-binding subunit: CNR27_11050; xanthine dehydrogenase YagS FAD-binding subunit: CNR27_11045; xanthine dehydrogenase YagT iron-sulfur-binding subunit: CNR27_11040.
Step 7: Xanthine => Urate. Xanthine + NAD+ + H2O <=> Urate + NADH + H+ (R02103, EC 1.17.1.4). Catalysed by xanthine dehydrogenase YagR molybdenum-binding subunit: CNR27_11050; xanthine dehydrogenase YagS FAD-binding subunit: CNR27_11045; xanthine dehydrogenase YagT iron-sulfur-binding subunit: CNR27_11040.

Guanine ribonucleotide biosynthesis, IMP => GDP,GTP (module M00050, complete in this genome)
Step 1: IMP => Xanthosine 5'-phosphate. IMP + NAD+ + H2O <=> Xanthosine 5'-phosphate + NADH + H+ (R01130, EC 1.1.1.205). Catalysed by IMP dehydrogenase: CNR27_10435.
Step 2: Xanthosine 5'-phosphate => GMP. ATP + Xanthosine 5'-phosphate + Ammonia <=> AMP + Diphosphate + GMP (R01230, EC 6.3.5.2). Catalysed by GMP synthase (glutamine-hydrolysing): CNR27_01830, CNR27_10430. Alternatively: ATP + Xanthosine 5'-phosphate + L-Glutamine + H2O <=> AMP + Diphosphate + GMP + L-Glutamate (R01231, EC 6.3.5.2). Catalysed by GMP synthase (glutamine-hydrolysing): CNR27_01830, CNR27_10430.
Step 3: GMP <=> GDP. ATP + GMP <=> ADP + GDP (R00332, EC 2.7.4.8). Catalysed by guanylate kinase: CNR27_05465.
Step 4: GDP <=> GTP. ATP + GDP <=> ADP + GTP (R00330, EC 2.7.4.6). Catalysed by nucleoside-diphosphate kinase: CNR27_09445.

Adenine ribonucleotide biosynthesis, IMP => ADP,ATP (module M00049, complete in this genome)
Step 1: IMP => N6-(1,2-Dicarboxyethyl)-AMP. GTP + IMP + L-Aspartate <=> GDP + Orthophosphate + N6-(1,2-Dicarboxyethyl)-AMP (R01135, EC 6.3.4.4). Catalysed by adenylosuccinate synthase: CNR27_11260.
Step 2: N6-(1,2-Dicarboxyethyl)-AMP => AMP. N6-(1,2-Dicarboxyethyl)-AMP <=> Fumarate + AMP (R01083, EC 4.3.2.2). Catalysed by adenylosuccinate lyase: CNR27_10175.
Step 3: AMP <=> ADP. ATP + AMP <=> 2 ADP (R00127, EC 2.7.4.3). Catalysed by adenylate kinase: CNR27_01560.
Step 4: ADP <=> ATP. ATP + NDP <=> ADP + Nucleoside triphosphate (R00331, EC 2.7.4.6). Catalysed by nucleoside-diphosphate kinase: CNR27_09445.

Deoxyribonucleotide biosynthesis, ADP/GDP/CDP/UDP => dATP/dGTP/dCTP/dUTP (module M00053, complete in this genome)
Step 1: ADP => dADP. dADP + Thioredoxin disulfide + H2O <=> Thioredoxin + ADP (R02017, EC 1.17.4.1). Catalysed by ribonucleoside-diphosphate reductase alpha chain: CNR27_03410, CNR27_04650; ribonucleoside-diphosphate reductase beta chain: CNR27_03405.
Step 2: dADP <=> dATP. ATP + dADP <=> ADP + dATP (R01137, EC 2.7.4.6). Catalysed by nucleoside-diphosphate kinase: CNR27_09445.
Step 3: New starting compound: GDP => dGDP. dGDP + Thioredoxin disulfide + H2O <=> GDP + Thioredoxin (R02019, EC 1.17.4.1). Catalysed by ribonucleoside-diphosphate reductase alpha chain: CNR27_03410, CNR27_04650; ribonucleoside-diphosphate reductase beta chain: CNR27_03405.
Step 4: dGDP <=> dGTP. ATP + dGDP <=> ADP + dGTP (R01857, EC 2.7.4.6). Catalysed by nucleoside-diphosphate kinase: CNR27_09445.
Step 5: New starting compound: CDP => dCDP. dCDP + Thioredoxin disulfide + H2O <=> Thioredoxin + CDP (R02024, EC 1.17.4.1). Catalysed by ribonucleoside-diphosphate reductase alpha chain: CNR27_03410, CNR27_04650; ribonucleoside-diphosphate reductase beta chain: CNR27_03405.
Step 6: dCDP => dCTP. ATP + dCDP <=> ADP + dCTP (R02326, EC 2.7.4.6). Catalysed by nucleoside-diphosphate kinase: CNR27_09445.
Step 7: New starting compound: UDP => dUDP. dUDP + Thioredoxin disulfide + H2O <=> Thioredoxin + UDP (R02018, EC 1.17.4.1). Catalysed by ribonucleoside-diphosphate reductase alpha chain: CNR27_03410, CNR27_04650; ribonucleoside-diphosphate reductase beta chain: CNR27_03405.
Step 8: dUDP => dUTP. ATP + dUDP <=> ADP + dUTP (R02331, EC 2.7.4.6). Catalysed by nucleoside-diphosphate kinase: CNR27_09445.

Guanine ribonucleotide degradation, GMP => Urate (module M00959, partly present)
Step 1: GMP => Guanosine. GMP + H2O <=> Guanosine + Orthophosphate (R01227, EC 3.1.3.5). Catalysed by 5'-nucleotidase: CNR27_10275; 5'/3'-nucleotidase: CNR27_11335.
Step 2: Guanosine <=> Guanine. Guanosine + Orthophosphate <=> Guanine + alpha-D-Ribose 1-phosphate (R02147, EC 2.4.2.1). Catalysed by purine-nucleoside/S-methyl-5'-thioadenosine phosphorylase / adenosine deaminase: CNR27_14355.
Step 3: Guanine => Xanthine. Reaction R01676. No gene is listed for this step.
Step 4: Xanthine => Urate. Reaction R02103 (CNR27_11050, CNR27_11045, CNR27_11040), as in step 7 of module M00958.

Further reactions
  D-Ribose 5-phosphate => 5-Phospho-alpha-D-ribose 1-diphosphate. ATP + D-Ribose 5-phosphate <=> AMP + 5-Phospho-alpha-D-ribose 1-diphosphate (R01049, EC 2.7.6.1). Catalysed by ribose-phosphate pyrophosphokinase: CNR27_06085.
  1-(5'-Phosphoribosyl)-5-amino-4-imidazolecarboxamide <=> 5-Amino-4-imidazolecarboxyamide. 1-(5'-Phosphoribosyl)-5-amino-4-imidazolecarboxamide + Diphosphate <=> 5-Amino-4-imidazolecarboxyamide + 5-Phospho-alpha-D-ribose 1-diphosphate (R04378, EC 2.4.2.7). Catalysed by adenine phosphoribosyltransferase: CNR27_04830.
  AMP => Adenine. AMP + H2O <=> Adenine + D-Ribose 5-phosphate (R00182, EC 3.2.2.4). Catalysed by AMP nucleosidase: CNR27_00925; pyrimidine/purine-5'-nucleotide nucleosidase: CNR27_12885.
  Hypoxanthine => IMP. IMP + Diphosphate <=> Hypoxanthine + 5-Phospho-alpha-D-ribose 1-diphosphate (R01132, EC 2.4.2.8). Catalysed by hypoxanthine phosphoribosyltransferase: CNR27_10765.
  dAMP <=> dADP. ATP + dAMP <=> ADP + dADP (R01547, EC 2.7.4.3). Catalysed by adenylate kinase: CNR27_01560.
  dAMP <=> Deoxyadenosine. dAMP + H2O <=> Deoxyadenosine + Orthophosphate (R02088, EC 3.1.3.5). Catalysed by 5'-nucleotidase: CNR27_10275; 5'/3'-nucleotidase: CNR27_11335.
  Deoxyadenosine => Deoxyinosine. Deoxyadenosine + H2O <=> Deoxyinosine + Ammonia (R02556, EC 3.5.4.4). Catalysed by adenosine deaminase: CNR27_03105.
  AMP <=> Adenine. AMP + Diphosphate <=> Adenine + 5-Phospho-alpha-D-ribose 1-diphosphate (R00190, EC 2.4.2.7). Catalysed by adenine phosphoribosyltransferase: CNR27_04830.
  Adenosine <=> AMP. ATP + Adenosine <=> ADP + AMP (R00185, EC 2.7.1.20). Catalysed by adenosine kinase: CNR27_04470.
  Adenosine <=> Adenine. Adenosine + Orthophosphate <=> Adenine + alpha-D-Ribose 1-phosphate (R01561, EC 2.4.2.1). Catalysed by purine-nucleoside/S-methyl-5'-thioadenosine phosphorylase / adenosine deaminase: CNR27_14355.
  Xanthine => Xanthosine 5'-phosphate. Xanthosine 5'-phosphate + Diphosphate <=> Xanthine + 5-Phospho-alpha-D-ribose 1-diphosphate (R02142, EC 2.4.2.8). Catalysed by hypoxanthine phosphoribosyltransferase: CNR27_10765.
  Xanthosine 5'-phosphate => Xanthosine. Xanthosine 5'-phosphate + H2O <=> Xanthosine + Orthophosphate (R02719, EC 3.1.3.5). Catalysed by 5'-nucleotidase: CNR27_10275; 5'/3'-nucleotidase: CNR27_11335.
  P1,P4-Bis(5'-adenosyl)tetraphosphate => ADP. P1,P4-Bis(5'-adenosyl)tetraphosphate + H2O <=> 2 ADP (R00125, EC 3.6.1.41). Catalysed by bis(5'-nucleosyl)-tetraphosphatase (symmetrical): CNR27_05790.
  ATP => AMP. ATP + H2O <=> AMP + Diphosphate (R00087, EC 3.6.1.9). Catalysed by nucleoside triphosphate diphosphatase: CNR27_05700.
  Guanine => GMP. GMP + Diphosphate <=> Guanine + 5-Phospho-alpha-D-ribose 1-diphosphate (R01229, EC 2.4.2.8). Catalysed by hypoxanthine phosphoribosyltransferase: CNR27_10765.
  dGTP => dGMP. dGTP + H2O <=> dGMP + Diphosphate (R01855, EC 3.6.1.-). Catalysed by XTP/dITP diphosphohydrolase: CNR27_03100, rdgB (CNR27_05450).
  dGMP <=> Deoxyguanosine. dGMP + H2O <=> Deoxyguanosine + Orthophosphate (R01968, EC 3.1.3.5). Catalysed by 5'-nucleotidase: CNR27_10275; 5'/3'-nucleotidase: CNR27_11335.
  dGMP <=> dGDP. ATP + dGMP <=> ADP + dGDP (R02090, EC 2.7.4.8). Catalysed by guanylate kinase: CNR27_05465.
  N6-Succino-2-amino-2'-deoxyadenylate => dZMP. N6-Succino-2-amino-2'-deoxyadenylate <=> dZMP + Fumarate (R12851, EC 4.3.2.2). Catalysed by adenylosuccinate lyase: CNR27_10175.
  dZMP => dZDP. dZMP + ATP <=> dZDP + ADP (R12852, EC 2.7.4.8). Catalysed by guanylate kinase: CNR27_05465.
  dZDP => dZTP. dZDP + ATP <=> dZTP + ADP (R12853, EC 2.7.4.6). Catalysed by nucleoside-diphosphate kinase: CNR27_09445.
  GTP => GMP. GTP + H2O <=> GMP + Diphosphate (R00426, EC 3.6.1.9). Catalysed by nucleoside triphosphate diphosphatase: CNR27_05700.
  GTP => Guanosine 3'-diphosphate 5'-triphosphate. ATP + GTP <=> AMP + Guanosine 3'-diphosphate 5'-triphosphate (R00429, EC 2.7.6.5). Catalysed by GTP pyrophosphokinase: relA (CNR27_05595); GTP diphosphokinase / guanosine-3',5'-bis(diphosphate) 3'-diphosphatase: CNR27_05475.
  Guanosine 3'-diphosphate 5'-triphosphate <=> Guanosine 3',5'-bis(diphosphate). Guanosine 3'-diphosphate 5'-triphosphate + H2O <=> Guanosine 3',5'-bis(diphosphate) + Orthophosphate (R03409, EC 3.6.1.11, 3.6.1.40). Catalysed by exopolyphosphatase / guanosine-5'-triphosphate,3'-diphosphate pyrophosphatase: ppx (CNR27_11435).
  Guanosine 3',5'-bis(diphosphate) <=> GDP. Guanosine 3',5'-bis(diphosphate) + H2O <=> GDP + Diphosphate (R00336, EC 3.1.7.2). Catalysed by GTP diphosphokinase / guanosine-3',5'-bis(diphosphate) 3'-diphosphatase: CNR27_05475.
  IDP <=> ITP. ATP + IDP <=> ADP + ITP (R00722, EC 2.7.4.6). Catalysed by nucleoside-diphosphate kinase: CNR27_09445.
  ITP => IMP. ITP + H2O <=> IMP + Diphosphate (R00720, EC 3.6.1.66). Catalysed by XTP/dITP diphosphohydrolase: CNR27_03100, rdgB; nucleoside triphosphate diphosphatase: CNR27_05700.
  ADP-ribose => D-Ribose 5-phosphate. ADP-ribose + H2O <=> AMP + D-Ribose 5-phosphate (R01054, EC 3.6.1.13, 3.6.1.-). Catalysed by ADP-ribose diphosphatase: CNR27_05940; ADP compounds hydrolase: CNR27_05690.
  alpha-D-Ribose 1-phosphate <=> D-Ribose 5-phosphate (R01057, EC 5.4.2.2). Catalysed by phosphomannomutase / phosphoglucomutase: CNR27_02850, CNR27_14690.
  XTP => Xanthosine 5'-phosphate. XTP + H2O <=> Xanthosine 5'-phosphate + Diphosphate (R02720, EC 3.6.1.66). Catalysed by XTP/dITP diphosphohydrolase: CNR27_03100, rdgB.
  dIDP <=> dITP. ATP + dIDP <=> ADP + dITP (R03530, EC 2.7.4.6). Catalysed by nucleoside-diphosphate kinase: CNR27_09445.
  dITP => 2'-Deoxyinosine 5'-phosphate. dITP + H2O <=> 2'-Deoxyinosine 5'-phosphate + Diphosphate (R03531, EC 3.6.1.66). Catalysed by XTP/dITP diphosphohydrolase: CNR27_03100, rdgB.
  3'-AMP => Adenosine. 3'-AMP + H2O <=> Adenosine + Orthophosphate (R01562, EC 3.1.3.6). Catalysed by 5'/3'-nucleotidase: CNR27_11335.
  Guanosine 3'-phosphate => Guanosine. Guanosine 3'-phosphate + H2O <=> Guanosine + Orthophosphate (R02148, EC 3.1.3.6). Catalysed by 5'/3'-nucleotidase: CNR27_11335.
  Sulfate => Adenylyl sulfate. ATP + Sulfate <=> Diphosphate + Adenylyl sulfate (R00529, EC 2.7.7.4). Catalysed by bifunctional enzyme CysN/CysC: cysC (CNR27_12695); sulfate adenylyltransferase subunit 2: CNR27_12700.
  Adenylyl sulfate => 3'-Phosphoadenylyl sulfate. ATP + Adenylyl sulfate <=> ADP + 3'-Phosphoadenylyl sulfate (R00509, EC 2.7.1.25). Catalysed by bifunctional enzyme CysN/CysC: cysC.

Compounds on the reference map, across all species
ATP; ADP; CO2; Ammonia; AMP; GDP; Glycine; DNA; GTP; RNA; Glyoxylate; 3'-Phosphoadenylyl sulfate; Adenosine 3',5'-bisphosphate; Sulfate; L-Glutamine; ITP; Urea; IDP; D-Ribose 5-phosphate; 5-Phospho-alpha-D-ribose 1-diphosphate; IMP; dATP; GMP; Adenine; Carbamoyl phosphate; dADP; Oxalate; Adenosine; Adenylyl sulfate; Guanine; Hypoxanthine; dGTP; HCO3-; Inosine; ADP-ribose; Deoxyguanosine; dAMP; dGDP; dGMP; Urate; Xanthine; Guanosine; Allantoate; Deoxyadenosine; 3',5'-Cyclic AMP; (S)-Ureidoglycolate; alpha-D-Ribose 1-phosphate; Xanthosine 5'-phosphate; XTP; Oxalureate; 3',5'-Cyclic GMP; Guanosine 3',5'-bis(diphosphate); P1,P4-Bis(5'-adenosyl)tetraphosphate; P1,P4-Bis(5'-guanosyl) tetraphosphate; dIDP; dITP; 3'-AMP; Oxamate; Xanthosine; (S)-Ureidoglycine; (R)(-)-Allantoin; (S)-Allantoin; 2',3'-Cyclic AMP; N-Formiminoglycine; 5-Phosphoribosylamine; Aminoimidazole ribotide; Adenosine tetraphosphate; Inosine 5'-tetraphosphate; N6-(1,2-Dicarboxyethyl)-AMP; 5'-Phosphoribosylglycinamide; 5-Amino-4-imidazolecarboxyamide; 5'-Phosphoribosyl-N-formylglycinamide; P1,P4-Bis(5'-xanthosyl) tetraphosphate; Guanosine 3'-diphosphate 5'-triphosphate; 2-(Formamido)-N1-(5'-phosphoribosyl)acetamidine; 1-(5'-Phosphoribosyl)-5-amino-4-imidazolecarboxamide; 1-(5'-Phosphoribosyl)-5-formamido-4-imidazolecarboxamide; 1-(5-Phospho-D-ribosyl)-5-amino-4-imidazolecarboxylate; 1-(5'-Phosphoribosyl)-5-amino-4-(N-succinocarboxamide)-imidazole; 5-Aminoimidazole; Deoxyinosine; Urate-3-ribonucleoside; 5-Ureido-4-imidazole carboxylate; 5-Amino-4-imidazole carboxylate; Acetyl adenylate; Guanosine 3'-phosphate; 2',3'-Cyclic GMP; Imidazolone; 2'-Deoxyinosine 5'-phosphate; P1,P3-Bis(5'-adenosyl) triphosphate; 5'-Benzoylphosphoadenosine; 5'-Butyrylphosphoinosine; 5-Hydroxyisourate; 5-Hydroxy-2-oxo-4-ureido-2,5-dihydro-1H-imidazole-5-carboxylate; 5-Carboxyamino-1-(5-phospho-D-ribosyl)imidazole; N6-Succino-2-amino-2'-deoxyadenylate; dZMP; dZDP; dZTP; 8-Hydroxyadenine; 2,8-Dihydroxyadenine

Modules complete in this genome
  De novo purine biosynthesis, PRPP + glutamine => IMP (M00048)
  Adenine ribonucleotide biosynthesis, IMP => ADP,ATP (M00049)
  Guanine ribonucleotide biosynthesis, IMP => GDP,GTP (M00050)
  Deoxyribonucleotide biosynthesis, ADP/GDP/CDP/UDP => dATP/dGTP/dCTP/dUTP (M00053)
  PRPP biosynthesis, ribose-5P => PRPP (M00005)
  Adenine ribonucleotide degradation, AMP => Urate (M00958)

Related pathways
  Pentose phosphate pathway; Arginine biosynthesis; Alanine, aspartate and glutamate metabolism; Glycine, serine and threonine metabolism; Histidine metabolism; Glyoxylate and dicarboxylate metabolism; Thiamine metabolism; Riboflavin metabolism; Folate biosynthesis
